One subsystem of KBase model GCF_000017165.1, a genome-scale metabolic model of Methanococcus vannielii SB: 13 reactions and 11 genes.
The model file names no subsystems; reactions are grouped by the subsystem or pathway that their identifiers have in BiGG, VMH, KEGG or MetaCyc, so a group may be only a fragment of its pathway.

1. dihydrolipoylprotein:NAD+ oxidoreductase, EC 1.8.1.4
   NAD + Dihydrolipolprotein <=> NADH + H+ + Lipoylprotein  (cytosol)
   Genes: MEVAN_RS03300

2. ATP:L-aspartate 4-phosphotransferase, EC 2.7.2.4
   ATP + L-Aspartate <=> ADP + 4-Phospho-L-aspartate  (cytosol)
   Genes: MEVAN_RS01780

3. L-Aspartate-4-semialdehyde:NADP+ oxidoreductase (phosphorylating), EC 1.2.1.11
   NADPH + H+ + 4-Phospho-L-aspartate => NADP + Phosphate + L-Aspartate4-semialdehyde  (cytosol)
   Genes: asd [MEVAN_RS03585]

4. L-Homoserine:NAD+ oxidoreductase, EC 1.1.1.3
   NAD + L-Homoserine <=> NADH + H+ + L-Aspartate4-semialdehyde  (cytosol)
   Genes: MEVAN_RS05135

5. L-Homoserine:NADP+ oxidoreductase, EC 1.1.1.3
   NADP + L-Homoserine <=> NADPH + H+ + L-Aspartate4-semialdehyde  (cytosol)
   Genes: MEVAN_RS05135

6. ATP:L-homoserine O-phosphotransferase, EC 2.7.1.39
   ATP + L-Homoserine <=> ADP + H+ + O-Phospho-L-homoserine  (cytosol)
   Genes: MEVAN_RS06740

7. O-phospho-L-homoserine phosphate-lyase (adding water;L-threonine-forming), EC 4.2.3.1, 4.2.99.2
   H2O + O-Phospho-L-homoserine => Phosphate + L-Threonine  (cytosol)
   Genes: thrC [MEVAN_RS05865]

8. L-threonine ammonia-lyase (2-oxobutanoate-forming), EC 4.3.1.19
   L-Threonine => NH3 + 2-Oxobutyrate  (cytosol)

9. 3-Phospho-D-glycerate:NAD+ 2-oxidoreductase, EC 1.1.1.95
   NAD + 3-Phosphoglycerate <=> NADH + H+ + 3-Phosphonooxypyruvate  (cytosol)
   Genes: serA [MEVAN_RS04590]

10. 3-Phosphoserine:2-oxoglutarate aminotransferase, EC 2.6.1.52
   L-Glutamate + 3-Phosphonooxypyruvate => 2-Oxoglutarate + phosphoserine  (cytosol)

11. O-phospho-L-serine phosphohydrolase, EC 3.1.3.3
   H2O + phosphoserine => Phosphate + L-Serine  (cytosol)
   Genes: serB [MEVAN_RS08710] and MEVAN_RS08715

12. L-serine hydro-lyase [adding 1-C-(indol-3-yl)glycerol 3-phosphate; L-tryptophan and glyceraldehyde-3-phosphate-forming], EC 4.2.1.20
   L-Serine + Indoleglycerol phosphate => H2O + L-Tryptophan + Glyceraldehyde3-phosphate  (cytosol)
   Genes: trpB [MEVAN_RS01690] and trpA [MEVAN_RS01685]

13. 5,10-Methylenetetrahydrofolate:glycine hydroxymethyltransferase, EC 2.1.2.1
   L-Serine + Tetrahydrofolate => H2O + Glycine + 5-10-Methylenetetrahydrofolate  (cytosol)

Subsystem: Glycine, serine and threonine metabolism